# Lysine degradation - Parasphaerochaeta coccoides
KEGG pathway scc00310
Organism: Parasphaerochaeta coccoides (Prokaryotes > Bacteria > Spirochaetota > Parasphaerochaeta)
Genes are placed on KEGG's reference pathway by orthology. The organism may not use every step.
Class: Metabolism > Amino acid metabolism

Reactions:
Enzyme N6-(dihydrolipoyl)lysine => Enzyme N6-(lipoyl)lysine. Enzyme N6-(dihydrolipoyl)lysine + NAD+ <=> Enzyme N6-(lipoyl)lysine + NADH + H+ (R07618, EC 1.8.1.4). Catalysed by dihydrolipoyl dehydrogenase: Spico_1652.
L-Lysine <=> (3S)-3,6-Diaminohexanoate (R00461, EC 5.4.3.2). Catalysed by lysine 2,3-aminomutase: Spico_1338.
(S)-5-Amino-3-oxohexanoic acid => Acetoacetate + L-3-Aminobutyryl-CoA. (S)-5-Amino-3-oxohexanoic acid + Acetyl-CoA <=> L-3-Aminobutyryl-CoA + Acetoacetate (R10564, EC 2.3.1.247). Catalysed by 3-keto-5-aminohexanoate cleavage enzyme: Spico_1043.
4-Trimethylammoniobutanal => 4-Trimethylammoniobutanoate. 4-Trimethylammoniobutanal + NAD+ + H2O <=> 4-Trimethylammoniobutanoate + NADH + H+ (R03283, EC 1.2.1.3). Catalysed by aldehyde dehydrogenase (NAD+): Spico_0892.

Compounds on the reference map, across all species:
Acetyl-CoA; 2-Oxoglutarate; Glycine; Succinate; L-Lysine; Thiamin diphosphate; Butanoyl-CoA; Acetoacetate; 2-Oxoadipate; Acetoacetyl-CoA; L-Pipecolate; 5-Aminopentanoate; N6-(L-1,3-Dicarboxypropyl)-L-lysine; (S)-2,3,4,5-Tetrahydropyridine-2-carboxylate; Carnitine; Glutarate; Glutaryl-CoA; D-Lysine; Crotonoyl-CoA; L-2-Aminoadipate; 5-Aminopentanamide; (R)-2-Hydroxyglutarate; (3S)-3,6-Diaminohexanoate; (S)-3-Hydroxybutanoyl-CoA; 4-Trimethylammoniobutanal; 4-Trimethylammoniobutanoate; (3S,5S)-3,5-Diaminohexanoate; Procollagen 5-hydroxy-L-lysine; (3S)-3-Hydroxy-N6,N6,N6-trimethyl-L-lysine; Cadaverine; Protein lysine; N6-Acetyl-L-lysine; 5-Acetamidopentanoate; (S)-2-Hydroxyglutarate; 6-Amino-2-oxohexanoate; 5-Oxopentanoate; 5-Phosphooxy-L-lysine; (S)-5-Amino-3-oxohexanoic acid; N6,N6,N6-Trimethyl-L-lysine; D-Lysopine; L-2-Aminoadipate 6-semialdehyde; Delta1-Piperideine-2-carboxylate; 5-(D-Galactosyloxy)-L-lysine-procollagen; (2R,5S)-2,5-Diaminohexanoate; L-3-Aminobutyryl-CoA; Protein N6-methyl-L-lysine; Protein N6,N6-dimethyl-L-lysine; Protein N6,N6,N6-trimethyl-L-lysine; 6-Acetamido-2-oxohexanoate; 2-Amino-5-oxohexanoate; [Dihydrolipoyllysine-residue succinyltransferase] S-glutaryldihydrolipoyllysine; 5-Aminopentanal; Enzyme N6-(lipoyl)lysine; Enzyme N6-(dihydrolipoyl)lysine; L-Hydroxylysine; 4-Carboxy-1-hydroxybutyryl-ThPP

Related pathways:
Citrate cycle (TCA cycle); Lysine biosynthesis; Biotin metabolism
